UDP-N-acetyl-alpha-D-glucosamine biosynthesis in Blumeria hordei DH14

Class: Nucleotide-sugar biosynthesis. Proteins placed by automatic annotation (unreviewed entries).

Sub-pathway: N-acetyl-alpha-D-glucosamine 1-phosphate from alpha-D-glucosamine 6-phosphate (route I)
Step 1 of 2: glucosamine-phosphate N-acetyltransferase (EC 2.3.1.4). Genes: BGHDH14_bgh00152 (N1JA62)
  D-glucosamine 6-phosphate + acetyl-CoA = N-acetyl-D-glucosamine 6-phosphate + CoA + H(+) [RHEA:10292]
Step 2 of 2: phosphoacetylglucosamine mutase (EC 5.4.2.3). Genes: BGHDH14_bgh00153 (N1JC79)
  N-acetyl-alpha-D-glucosamine 1-phosphate = N-acetyl-D-glucosamine 6-phosphate [RHEA:23804]

Sub-pathway: alpha-D-glucosamine 6-phosphate from D-fructose 6-phosphate
Step 1 of 1: glutamine--fructose-6-phosphate transaminase (isomerizing) (EC 2.6.1.16). Genes: BGHDH14_bgh00151 (N1JFY7)
  D-fructose 6-phosphate + L-glutamine = D-glucosamine 6-phosphate + L-glutamate [RHEA:13237]
